MapMan bin: DNA > synthesis/chromatin structure
Species: Physcomitrium patens
Database: MapMan bin assignment (MapMan 3, cosmoss V1.6)
Identifier: 28.1
Parent bin: DNA
Child terms with annotated genes: DNA > synthesis/chromatin structure > retrotransposon/transposase (3); DNA > synthesis/chromatin structure > histone (58)

Genes assigned to this bin (312):
Pp1s38_211V6.1 Pp1s60_286V6.3 Pp1s83_24V6.1 Pp1s68_101V6.1 Pp1s33_43V6.1 Pp1s200_26V6.1 Pp1s126_78V6.1 Pp1s89_215V6.1 Pp1s19_228V6.3 Pp1s108_180V6.1 Pp1s65_4V6.1 Pp1s95_65V6.1 Pp1s295_27V6.1 Pp1s71_266V6.1 Pp1s3_567V6.1 Pp1s186_22V6.1 Pp1s371_16V6.1 Pp1s133_77V6.1 Pp1s226_20V6.2 Pp1s136_9V6.1 Pp1s207_21V6.1 Pp1s12_191V6.1 Pp1s355_37V6.1 Pp1s304_33V6.1 Pp1s52_57V6.1
Pp1s3_527V6.1 Pp1s154_64V6.1 Pp1s317_10V6.1 Pp1s10_231V6.1 Pp1s144_109V6.1 Pp1s235_76V6.1 Pp1s54_274V6.2 Pp1s114_52V6.1 Pp1s212_68V6.1 Pp1s14_328V6.1 Pp1s180_52V6.2 Pp1s15_297V6.1 Pp1s54_274V6.1 Pp1s251_17V6.1 Pp1s265_31V6.1 Pp1s60_286V6.2 Pp1s133_36V6.1 Pp1s31_201V6.1 Pp1s357_45V6.1 Pp1s335_77V6.1 Pp1s440_11V6.1 Pp1s474_3V6.1 Pp1s177_129V6.1 Pp1s54_78V6.2 Pp1s298_31V6.1
Pp1s29_19V6.1 Pp1s9_477V6.1 Pp1s16_310V6.1 Pp1s223_54V6.2 Pp1s19_228V6.1 Pp1s32_335V6.1 Pp1s22_309V6.1 Pp1s133_65V6.1 Pp1s13_117V6.1 Pp1s54_246V6.1 Pp1s88_119V6.1 Pp1s11_19V6.1 Pp1s35_209V6.1 Pp1s62_130V6.2 Pp1s17_372V6.1 Pp1s194_77V6.1 Pp1s295_27V6.2 Pp1s43_22V6.1 Pp1s155_61V6.3 Pp1s54_207V6.2 Pp1s39_160V6.2 Pp1s27_189V6.1 Pp1s166_101V6.1 Pp1s14_35V6.1 Pp1s323_69V6.1
Pp1s90_95V6.1 Pp1s36_206V6.1 Pp1s492_4V6.1 Pp1s438_12V6.1 Pp1s209_83V6.1 Pp1s77_167V6.2 Pp1s98_4V6.1 Pp1s39_160V6.1 Pp1s112_53V6.1 Pp1s65_202V6.1 Pp1s3_209V6.1 Pp1s135_35V6.1 Pp1s230_76V6.1 Pp1s198_18V6.1 Pp1s116_83V6.1 Pp1s150_94V6.2 Pp1s284_19V6.1 Pp1s1_822V6.2 Pp1s101_118V6.3 Pp1s60_286V6.1 Pp1s112_54V6.1 Pp1s355_49V6.1 Pp1s101_153V6.1 Pp1s62_130V6.1 Pp1s59_317V6.1
Pp1s54_271V6.1 Pp1s84_129V6.1 Pp1s44_135V6.1 Pp1s31_86V6.1 Pp1s243_58V6.1 Pp1s3_209V6.2 Pp1s251_19V6.1 Pp1s9_156V6.1 Pp1s137_132V6.1 Pp1s315_14V6.1 Pp1s182_57V6.1 Pp1s123_136V6.1 Pp1s222_3V6.1 Pp1s30_228V6.1 Pp1s343_28V6.1 Pp1s209_83V6.3 Pp1s460_22V6.1 Pp1s70_250V6.4 Pp1s12_149V6.2 Pp1s54_274V6.3 Pp1s291_20V6.1 Pp1s312_57V6.1 Pp1s93_123V6.1 Pp1s3_339V6.1 Pp1s202_44V6.1
Pp1s87_171V6.1 Pp1s27_356V6.1 Pp1s96_143V6.1 Pp1s456_8V6.1 Pp1s6_209V6.2 Pp1s223_99V6.1 Pp1s330_5V6.1 Pp1s161_13V6.1 Pp1s133_35V6.1 Pp1s101_118V6.2 Pp1s206_54V6.1 Pp1s67_76V6.1 Pp1s209_128V6.3 Pp1s28_25V6.1 Pp1s44_167V6.2 Pp1s275_20V6.1 Pp1s408_25V6.1 Pp1s447_19V6.1 Pp1s54_314V6.1 Pp1s259_46V6.2 Pp1s90_96V6.1 Pp1s358_58V6.2 Pp1s13_177V6.1 Pp1s180_52V6.1 Pp1s256_14V6.2
Pp1s13_203V6.1 Pp1s109_208V6.1 Pp1s14_84V6.1 Pp1s56_120V6.1 Pp1s120_83V6.1 Pp1s209_83V6.2 Pp1s257_37V6.1 Pp1s101_26V6.1 Pp1s242_73V6.1 Pp1s70_250V6.1 Pp1s275_106V6.1 Pp1s1_822V6.1 Pp1s122_165V6.1 Pp1s3_646V6.1 Pp1s12_149V6.3 Pp1s357_53V6.1 Pp1s52_211V6.1 Pp1s41_312V6.1 Pp1s2_276V6.1 Pp1s254_26V6.1 Pp1s68_297V6.1 Pp1s143_123V6.1 Pp1s14_182V6.1 Pp1s28_172V6.1 Pp1s12_149V6.1
Pp1s144_115V6.1 Pp1s21_400V6.1 Pp1s196_105V6.1 Pp1s9294_1V6.1 Pp1s88_44V6.1 Pp1s172_96V6.1 Pp1s313_13V6.1 Pp1s98_157V6.2 Pp1s123_136V6.2 Pp1s152_88V6.1 Pp1s256_14V6.1 Pp1s14_101V6.1 Pp1s10_103V6.1 Pp1s127_26V6.1 Pp1s123_125V6.1 Pp1s180_52V6.3 Pp1s311_22V6.1 Pp1s568_8V6.1 Pp1s245_49V6.1 Pp1s257_1V6.1 Pp1s10_231V6.2 Pp1s47_44V6.1 Pp1s209_128V6.2 Pp1s33_125V6.1 Pp1s480_4V6.1
Pp1s279_74V6.1 Pp1s255_64V6.1 Pp1s6_209V6.1 Pp1s409_13V6.1 Pp1s5_92V6.1 Pp1s197_70V6.1 Pp1s150_94V6.1 Pp1s59_16V6.1 Pp1s209_128V6.1 Pp1s203_4V6.1 Pp1s110_33V6.1 Pp1s62_132V6.1 Pp1s226_20V6.1 Pp1s212_68V6.2 Pp1s57_130V6.2 Pp1s6_143V6.1 Pp1s340_43V6.1 Pp1s39_313V6.1 Pp1s210_36V6.1 Pp1s13_454V6.1 Pp1s70_250V6.3 Pp1s334_49V6.1 Pp1s352_53V6.1 Pp1s335_77V6.2 Pp1s23_24V6.1
Pp1s74_155V6.1 Pp1s377_46V6.1 Pp1s65_203V6.1 Pp1s71_267V6.1 Pp1s454_5V6.1 Pp1s98_20V6.1 Pp1s333_54V6.1 Pp1s113_126V6.1 Pp1s28_266V6.1 Pp1s197_70V6.2 Pp1s184_70V6.1 Pp1s434_20V6.1 Pp1s33_203V6.1 Pp1s402_30V6.1 Pp1s80_129V6.1 Pp1s158_7V6.1 Pp1s159_78V6.1 Pp1s248_24V6.1 Pp1s160_86V6.1 Pp1s107_208V6.1 Pp1s101_118V6.1 Pp1s57_130V6.1 Pp1s54_78V6.1 Pp1s23_197V6.1 Pp1s134_47V6.1
Pp1s223_54V6.1 Pp1s430_32V6.1 Pp1s234_88V6.1 Pp1s307_54V6.1 Pp1s304_10V6.1 Pp1s475_4V6.1 Pp1s258_9V6.1 Pp1s478_8V6.1 Pp1s33_329V6.1 Pp1s335_77V6.3 Pp1s204_59V6.1 Pp1s222_133V6.1 Pp1s98_157V6.1 Pp1s5_12V6.1 Pp1s212_54V6.1 Pp1s95_66V6.1 Pp1s61_315V6.1 Pp1s151_27V6.1 Pp1s137_78V6.1 Pp1s157_48V6.1 Pp1s169_100V6.1 Pp1s35_109V6.1 Pp1s220_57V6.1 Pp1s15_447V6.1 Pp1s80_128V6.1
Pp1s255_53V6.1 Pp1s201_62V6.1 Pp1s259_46V6.1 Pp1s5951_1V6.1 Pp1s93_66V6.1 Pp1s136_72V6.1 Pp1s4_120V6.1 Pp1s145_94V6.1 Pp1s192_40V6.1 Pp1s39_63V6.1 Pp1s54_207V6.1 Pp1s517_8V6.1 Pp1s190_44V6.1 Pp1s23_254V6.1 Pp1s360_39V6.1 Pp1s59_78V6.1 Pp1s162_102V6.1 Pp1s59_208V6.1 Pp1s180_118V6.1 Pp1s158_59V6.1 Pp1s403_47V6.1 Pp1s228_26V6.1 Pp1s97_166V6.1 Pp1s44_167V6.1 Pp1s257_67V6.1
Pp1s358_35V6.1 Pp1s337_6V6.1 Pp1s340_43V6.2 Pp1s19_228V6.2 Pp1s70_250V6.2 Pp1s12_101V6.1 Pp1s225_68V6.1 Pp1s220_98V6.1 Pp1s256_75V6.1 Pp1s293_9V6.1 Pp1s360_40V6.1 Pp1s371_16V6.2

Further genes annotated to more specific terms (60):
- Pp1s540_5V6.1
- Pp1s98_237V6.1
- Pp1s98_232V6.1
- Pp1s269_48V6.1
- Pp1s197_4V6.1
- Pp1s3_367V6.2
- Pp1s452_4V6.1
- Pp1s72_85V6.1
- Pp1s83_240V6.1
- Pp1s100_200V6.1
- Pp1s96_114V6.1
- Pp1s72_277V6.1
- Pp1s100_192V6.1
- Pp1s259_63V6.1
- Pp1s410_38V6.1
- Pp1s279_86V6.1
- Pp1s164_20V6.1
- Pp1s4_73V6.1
- Pp1s46_245V6.1
- Pp1s1963_1V6.1
- Pp1s33_295V6.1
- Pp1s72_86V6.1
- Pp1s26_96V6.2
- Pp1s156_75V6.1
- Pp1s133_103V6.1
- Pp1s27_179V6.1
- Pp1s12_93V6.1
- Pp1s2_218V6.1
- Pp1s54_103V6.1
- Pp1s154_11V6.1
- Pp1s275_13V6.1
- Pp1s145_46V6.1
- Pp1s188_35V6.1
- Pp1s219_44V6.1
- Pp1s197_90V6.1
- Pp1s376_22V6.1
- Pp1s117_2V6.1
- Pp1s342_32V6.1
- Pp1s98_235V6.1
- Pp1s9_383V6.1
- Pp1s34_255V6.1
- Pp1s3_368V6.1
- Pp1s53_134V6.1
- Pp1s256_64V6.1
- Pp1s47_181V6.1
- Pp1s3_594V6.1
- Pp1s55_112V6.1
- Pp1s378_30V6.1
- Pp1s35_164V6.1
- Pp1s201_81V6.1
- Pp1s3_400V6.1
- Pp1s3_367V6.1
- Pp1s117_6V6.1
- Pp1s202_27V6.1
- Pp1s16_208V6.1
- Pp1s117_154V6.1
- Pp1s518_9V6.1
- Pp1s37_236V6.1
- Pp1s164_30V6.1
- Pp1s56_226V6.1
